A KEGG organism pathway
Organism: Nocardiopsis akebiae (Prokaryotes > Bacteria > Actinomycetota > Nocardiopsis)
Derived from the reference map by orthology, which does not show that the pathway is active here.

## Reactions
  Chloroacetic acid => Glycolate. Chloroacetic acid + H2O <=> Glycolate + Hydrochloric acid (R05287, EC 3.8.1.2, 3.8.1.3). Catalysed by 2-haloacid dehalogenase: KGD83_23545, KGD83_27365; haloacetate dehalogenase: KGD83_21465, KGD83_14835.
  4-Chlorocatechol => 5-Chloro-2-hydroxymuconic semialdehyde. 4-Chlorocatechol + Oxygen <=> 5-Chloro-2-hydroxymuconic semialdehyde (R05406, EC 1.13.11.2). Catalysed by catechol 2,3-dioxygenase: KGD83_11925.

Name of this pathway: Chlorocyclohexane and chlorobenzene degradation - Nocardiopsis akebiae
KEGG pathway nake00361
Class: Metabolism > Xenobiotics biodegradation and metabolism
